Pathway: Sesquiterpenoid and triterpenoid biosynthesis - Planococcus shixiaomingii
KEGG pathway pshx00909
Organism: Planococcus shixiaomingii (Prokaryotes > Bacteria > Bacilli > Planococcus)
Genes are placed on KEGG's reference pathway by orthology. The organism may not use every step.
Only part of this genome's gene assignments is listed here.
Class: Metabolism > Metabolism of terpenoids and polyketides

[Reactions]
- trans,trans-Farnesyl diphosphate => Presqualene diphosphate. 2 trans,trans-Farnesyl diphosphate <=> Diphosphate + Presqualene diphosphate (R00702, EC 2.5.1.21). Catalysed by farnesyl-diphosphate farnesyltransferase: QWY21_02645.
- Presqualene diphosphate => Squalene. Presqualene diphosphate + NADPH + H+ <=> Diphosphate + Squalene + NADP+ (R02872, EC 2.5.1.21). Catalysed by farnesyl-diphosphate farnesyltransferase: QWY21_02645.
